A KEGG organism pathway
Organism: Eumetopias jubatus (Steller sea lion) (Eukaryotes > Animals > Mammals > Carnivora)
The steps and any description are KEGG's general ones. This genome's genes are matched to them by orthology.

Interactions and regulation (reference wiring, genes placed by orthology)
- Dopamine activates DRD1.
- Amfetamine (INN) inhibits MAOB/MAOA.
- PRKCA group (PRKCA, PRKCB, PRKCG, 114202995 [PRKCB], 114202996 [PRKCB]) activates SLC6A3.
- SLC6A3 binds STX1A.
- L-Glutamate activates GRIN1 group (GRIN1, GRIN2A, GRIN2B, GRIN2C, GRIN2D, GRIN3A, GRIN3B) and GRIA1 group (GRIA1, GRIA2, GRIA3, GRIA4).
- Calcium cation binds CALM2 group (CALM2, CALML6, CALM3, CALM1, CALML4, 114209406 [CALM], 114217752 [CALM], 114217770 [CALM], 114218775 [CALM], 114197118 [CALM]).
- CALM2 group activates CAMK2B group (CAMK2B, CAMK2A, CAMK2G, CAMK2D, CAMK4, 114211871 [CAMK2]).
- CAMK2B group activates CREB1 group (CREB1, ATF2, ATF4, CREB3, CREB3L3, CREB3L2, CREB3L4, CREB3L1, CREB5, ATF6B, 114203954 [ATF6B]).
- CREB1 group induces expression of PDYN, ARC and FOS.
- Amfetamine (INN) activates TH.
- Amfetamine (INN) activates CAMK2A group (CAMK2B, CAMK2A, CAMK2G, CAMK2D, 114211871 [CAMK2]).
- CAMK2A group activates SLC6A3.
- DRD1 activates GNAS/114197962 [GNAS].
- GNAS/114197962 [GNAS] activates ADCY5.
- ADCY5 activates 3',5'-Cyclic AMP.
- 3',5'-Cyclic AMP activates PRKACB/PRKACA.
- PRKACB/PRKACA activates GRIA1 group, GRIN1 group and CACNA1C/CACNA1D by phosphorylation.
- PPP1R1B inhibits PPP1CC/PPP1CA/PPP1CB.
- PPP1CC/PPP1CA/PPP1CB inhibits CREB1 group by dephosphorylation.
- CALM2 group activates PPP3CC group (PPP3CC, PPP3CA, PPP3CB, PPP3R1, PPP3R2).
- CREB1 group induces expression of FOSB.
- FOSB binds JUN, SIRT1 and HDAC1/HDAC2.
- FOSB represses expression of FOS.
- SIRT1 represses expression of FOS.
- HDAC1/HDAC2 represses expression of FOS.

Genes
- TH (114220499): tyrosine 3-monooxygenase [K00501; EC 1.14.16.2]
- DDC (114213688): aromatic-L-amino-acid decarboxylase [K01593; EC 4.1.1.28, 4.1.1.105]
- SLC18A1 (114200801): chromaffin granule amine transporter isoform X1 [K08155]
- SLC18A2 (114223104): synaptic vesicular amine transporter [K08155]
- MAOB (114216818): amine oxidase [flavin-containing] B [K00274; EC 1.4.3.4]
- MAOA (114216876): amine oxidase [flavin-containing] A [K00274; EC 1.4.3.4]
- SLC6A3 (114198569): sodium-dependent dopamine transporter [K05036]
- CACNA1C (114222521): voltage-dependent L-type calcium channel subunit alpha-1C isoform X1 [K04850]
- CACNA1D (114225091): voltage-dependent L-type calcium channel subunit alpha-1D isoform X1 [K04851]
- GRIN1 (114201744): glutamate receptor ionotropic, NMDA 1 isoform X1 [K05208]
- GRIN2A (114219938): glutamate receptor ionotropic, NMDA 2A [K05209]
- GRIN2B (114221701): LOW QUALITY PROTEIN: glutamate receptor ionotropic, NMDA 2B [K05210]
- GRIN2C (114216269): glutamate receptor ionotropic, NMDA 2C isoform X1 [K05211]
- GRIN2D (114197198): glutamate receptor ionotropic, NMDA 2D [K05212]
- GRIN3A (114213551): glutamate receptor ionotropic, NMDA 3A isoform X1 [K05213]
- GRIN3B (114226323): LOW QUALITY PROTEIN: glutamate receptor ionotropic, NMDA 3B [K05214]
- GRIA1 (114211884): glutamate receptor 1 isoform X1 [K05197]
- GRIA2 (114210193): glutamate receptor 2 isoform X1 [K05198]
- GRIA3 (114223722): glutamate receptor 3 [K05199]
- GRIA4 (114211227): glutamate receptor 4 [K05200]
- DRD1 (114208554): D(1A) dopamine receptor [K04144]
- PRKCA (114196710): protein kinase C alpha type [K02677; EC 2.7.11.13]
- 114202995: protein kinase C alpha type-like [K19662; EC 2.7.11.13]
- 114202996: protein kinase C alpha type-like [K19662; EC 2.7.11.13]
- PRKCB (114198767): protein kinase C beta type isoform X1 [K19662; EC 2.7.11.13]
- PRKCG (114201798): protein kinase C gamma type isoform X1 [K19663; EC 2.7.11.13]
- STX1A (114214428): syntaxin-1A [K04560]
- CAMK2B (114202281): calcium/calmodulin-dependent protein kinase type II subunit beta [K04515; EC 2.7.11.17]
- 114211871: calcium/calmodulin-dependent protein kinase type II subunit alpha-like [K04515; EC 2.7.11.17]
- CAMK2A (114211898): calcium/calmodulin-dependent protein kinase type II subunit alpha isoform X1 [K04515; EC 2.7.11.17]
- CAMK2G (114214078): calcium/calmodulin-dependent protein kinase type II subunit gamma isoform X1 [K04515; EC 2.7.11.17]
- CAMK2D (114222643): calcium/calmodulin-dependent protein kinase type II subunit delta isoform X1 [K04515; EC 2.7.11.17]
- 114209406: calmodulin-like [K02183]
- CALM2 (114209774): calmodulin-2 [K02183]
- 114217752: calmodulin-like [K02183]
- 114217770: LOW QUALITY PROTEIN: calmodulin-like protein 3 [K02183]
- 114218775: calmodulin-like [K02183]
- CALML6 (114213217): calmodulin-like protein 6 [K02183]
- CALM3 (114197096): calmodulin-3 [K02183]
- 114197118: calmodulin-like [K02183]
- CALM1 (114204978): calmodulin-1 [K02183]
- CALML4 (114206437): calmodulin-like protein 4 isoform X1 [K02183]
- CAMK4 (114208735): calcium/calmodulin-dependent protein kinase type IV isoform X1 [K05869; EC 2.7.11.17]
- GNAS (114197913): guanine nucleotide-binding protein G(s) subunit alpha isoforms XLas isoform X1 [K04632]
- 114197962: neuroendocrine secretory protein 55 [K04632]
- ADCY5 (114199416): adenylate cyclase type 5 [K08045; EC 4.6.1.1]
- PRKACB (114208397): cAMP-dependent protein kinase catalytic subunit beta isoform X1 [K04345; EC 2.7.11.11]
- PRKACA (114197723): cAMP-dependent protein kinase catalytic subunit alpha isoform X1 [K04345; EC 2.7.11.11]
- PPP1R1B (114198484): protein phosphatase 1 regulatory subunit 1B [K15494]
- PPP1CC (114219135): serine/threonine-protein phosphatase PP1-gamma catalytic subunit isoform X1 [K06269; EC 3.1.3.16]
- PPP1CA (114220523): serine/threonine-protein phosphatase PP1-alpha catalytic subunit [K06269; EC 3.1.3.16]
- PPP1CB (114205825): serine/threonine-protein phosphatase PP1-beta catalytic subunit [K06269; EC 3.1.3.16]
- CREB1 (114215964): cyclic AMP-responsive element-binding protein 1 isoform X1 [K05870]
- ATF2 (114224124): cyclic AMP-dependent transcription factor ATF-2 isoform X1 [K04450]
- ATF4 (114218458): cyclic AMP-dependent transcription factor ATF-4 [K04374]
- CREB3 (114218277): cyclic AMP-responsive element-binding protein 3 [K09048]
- CREB3L3 (114226347): cyclic AMP-responsive element-binding protein 3-like protein 3 isoform X1 [K09048]
- CREB3L2 (114211711): cyclic AMP-responsive element-binding protein 3-like protein 2 isoform X1 [K09048]
- CREB3L4 (114198708): cyclic AMP-responsive element-binding protein 3-like protein 4 isoform X1 [K09048]
- CREB3L1 (114215177): cyclic AMP-responsive element-binding protein 3-like protein 1 [K09048]
- CREB5 (114221152): cyclic AMP-responsive element-binding protein 5 isoform X1 [K09047]
- 114203954: cyclic AMP-dependent transcription factor ATF-6 beta [K09049]
- ATF6B (114203955): cyclic AMP-dependent transcription factor ATF-6 beta [K09049]
- ATF6B (114222060): cyclic AMP-dependent transcription factor ATF-6 beta isoform X1 [K09049]
- PDYN (114220606): proenkephalin-B [K15840]
- ARC (114202692): activity-regulated cytoskeleton-associated protein [K15867]
- FOS (114207358): proto-oncogene c-Fos [K04379]
- PPP3CC (114217489): serine/threonine-protein phosphatase 2B catalytic subunit gamma isoform isoform X1 [K04348; EC 3.1.3.16]
- PPP3CA (114201320): serine/threonine-protein phosphatase 2B catalytic subunit alpha isoform isoform X1 [K04348; EC 3.1.3.16]
- PPP3CB (114214123): serine/threonine-protein phosphatase 2B catalytic subunit beta isoform isoform X1 [K04348; EC 3.1.3.16]
- PPP3R1 (114218910): calcineurin subunit B type 1 [K06268]
- PPP3R2 (114213552): calcineurin subunit B type 2 [K06268]
- JUN (114212152): transcription factor AP-1 [K04448]
- FOSB (114197211): protein fosB isoform X1 [K09029]
- SIRT1 (114214155): NAD-dependent protein deacetylase sirtuin-1 isoform X1 [K11411; EC 2.3.1.286]
- HDAC1 (114216997): histone deacetylase 1 [K06067; EC 3.5.1.98]
- HDAC2 (114209980): histone deacetylase 2 isoform X1 [K06067; EC 3.5.1.98]

Compounds on the reference map, across all species
L-Glutamate; Hydrogen peroxide; Calcium cation; L-Tyrosine; 3,4-Dihydroxy-L-phenylalanine; 3',5'-Cyclic AMP; 3,4-Dihydroxyphenylacetate; Sodium cation; Dopamine

This pathway is Amphetamine addiction - Eumetopias jubatus (Steller sea lion).
KEGG pathway eju05031
Class: Human Diseases > Substance dependence

Amphetamine is a psychostimulant drug that exerts persistent addictive effects. Most addictive drugs increase extracellular concentrations of dopamine (DA) in nucleus accumbens (NAc) and medial prefrontal cortex (mPFC), projection areas of mesocorticolimbic DA neurons and key components of the "brain reward circuit". Amphetamine achieves this elevation in extracellular levels of DA by promoting efflux from synaptic terminals. Acute administration of amphetamine induces phosphorylation of cAMP response element-binding protein (CREB) and expression of a number of immediate early genes (IEGs), such as c-fos. The IEGs is likely to initiate downstream molecular events, which may have important roles in the induction and maintenance of addictive states. Chronic exposure to amphetamine induces a unique transcription factor delta FosB, which plays an essential role in long-term adaptive changes in the brain.

Related pathways
- Dopaminergic synapse
